# Vesicle trafficking > post-Golgi trafficking > clathrin coated vesicle (CCV) machinery > AP-1 trans-Golgi network cargo adaptor complex > large subunit beta (AP1/2B)

Organism: Malus domestica
Source: MapMan bin assignment (PLAZA 5.0)

Genes assigned to this bin (2):
- MD06G1087800
- MD14G1108600

Identifier: 22.3.1.2.2
Parent bin: Vesicle trafficking > post-Golgi trafficking > clathrin coated vesicle (CCV) machinery > AP-1 trans-Golgi network cargo adaptor complex
